Organism: Candida albicans WO-1. Proteins placed by automatic annotation (unreviewed entries).

Sub-pathway: L-glutamate from L-proline
Step 2 of 2: L-glutamate gamma-semialdehyde dehydrogenase (EC 1.2.1.88). Genes: CAWG_04854 (C4YRZ6)
  L-glutamate 5-semialdehyde + NAD(+) + H2O = L-glutamate + NADH + 2 H(+) [RHEA:30235]

Pathway: L-proline degradation into L-glutamate (amino-acid degradation) in Candida albicans WO-1.
